Gut microbiome atlas model msp_1853: Galactose metabolism
Organism: unclassified Elusimicrobia (metagenomic species pangenome msp_1853)
9 reactions.
The model file names no subsystems; reactions are grouped by the subsystem or pathway that their identifiers have in BiGG, VMH, KEGG or MetaCyc, so a group may be only a fragment of its pathway.

1. UDPglucose 4-epimerase (rxn00214), EC 5.1.3.2
   UDP-glucose ⇌ UDP-galactose  (cytosol)

2. UDP-D-galactopyranose furanomutase (rxn00358), EC 5.4.99.9
   UDP-galactose ⇌ UDP-D-galacto-1,4-furanose  (cytosol)

3. UDPglucose:alpha-D-galactose-1-phosphate uridylyltransferase (rxn00701), EC 2.7.7.12
   UDP-glucose + D-Galactose 1-phosphate ⇌ UDP-galactose + Glucose-1-phosphate  (cytosol)

4. alpha-D-Glucoside glucohydrolase (rxn00575), EC 3.2.1.20, 3.2.1.26, 3.2.1.48
   H2O + Sucrose → D-Glucose + D-Fructose  (cytosol)

5. ATP:D-galactose 1-phosphotransferase (rxn00808), EC 2.7.1.6
   ATP + Galactose → ADP + D-Galactose 1-phosphate  (cytosol)

6. D-Galactonate hydro-lyase (rxn02173), EC 4.2.1.6
   D-Galactonate → H2O + 2-Dehydro-3-deoxy-D-galactonate  (cytosol)

7. ATP:D-tagatose-6-phosphate 1-phosphotransferase (rxn02314), EC 2.7.1.11, 2.7.1.144, 2.7.1.145, 2.7.1.56
   ATP + D-Tagatose 6-phosphate → ADP + D-Tagatose 1,6-biphosphate  (cytosol)

8. Protein-N(pai)-phosphohistidine:N-Acetyl-D-galactosamine (rxn11878), EC 2.7.1.69
   H+ + N-Acetyl-D-chondrosamine + Protein N-pros-phosphohistidine → N-Acetyl-D-galactosamine 6-phosphate + Protein histidine  (cytosol)

9. Protein-N(pai)-phosphohistidine:D-Galactosamine (rxn11879), EC 2.7.1.69
   H+ + D-Chondrosamine + Protein N-pros-phosphohistidine → D-Galactosamine 6-phosphate + Protein histidine  (cytosol)